One subsystem of EMBL GEMs Stappia indica SBBC 49, a genome-scale metabolic model of Stappia indica SBBC 49: 5 reactions and 4 genes.
The model file names no subsystems; reactions are grouped by the subsystem or pathway that their identifiers have in BiGG, VMH, KEGG or MetaCyc, so a group may be only a fragment of its pathway.

1. Nicotinate-mononucleotide adenylyltransferase, EC 6.3.5.1
   ATP + Deamino-NAD+ + L-Glutamine + H2O => AMP + L-Glutamate + H+ + NAD+ + Diphosphate  (cytosol)
   Genes: WP_083205974.1

2. Nicotinamide ribonucleotide phosphohydrolase, EC 3.1.3.5
   H2O + NMN => Phosphate + N Ribosylnicotinamide C11H15N2O5  (cytosol)
   Genes: WP_067215186.1 or WP_067223364.1

3. Purine nucleoside phosphorylase, EC 2.4.2.1
   Phosphate + N Ribosylnicotinamide C11H15N2O5 <=> H+ + Nicotinamide + Alpha-D-Ribose 1-phosphate  (cytosol)
   Genes: WP_067220064.1

4. Nucleotide phosphatase, EC 2.4.2.1
   H+ + Nicotinate + Alpha-D-Ribose 1-phosphate => Phosphate + Nicotinate D-ribonucleoside  (cytosol)

5. Nicotinate D-ribonucleotide synthase (ATP), EC 2.7.1.173
   ATP + Nicotinate D-ribonucleoside => ADP + H+ + Nicotinate D-ribonucleotide  (cytosol)
   Genes: WP_067215186.1 or WP_067223364.1

Subsystem: NAD Metabolism